# Pseudomonas syringae pv. actinidiae MAFF212063

Carbohydrate-active enzymes of this genome, by CAZy family (locus or protein name [GenBank protein]).
Taxonomy ID: 103796
Lineage: cellular organisms; Bacteria; Pseudomonadati; Pseudomonadota; Gammaproteobacteria; Pseudomonadales; Pseudomonadaceae; Pseudomonas; Pseudomonas syringae group; Pseudomonas syringae group genomosp. 1; Pseudomonas syringae; Pseudomonas syringae group pathovars incertae sedis
Glycoside Hydrolases (GH) in 47 proteins; GlycosylTransferases (GT) in 48 proteins; Polysaccharide Lyases (PL) in 6 proteins; Carbohydrate Esterases (CE) in 2 proteins; Auxiliary Activitys (AA) in 1 proteins; Carbohydrate-Binding Modules (CBM) in 8 proteins

GH1
  CT122_15570 (fragment) [ATV18109.1]
GH3
  CT122_18695 [ATV20981.1]
  CT122_07235 [ATV16732.1]
  CT122_13855 [ATV17828.1]
  CT122_19465 [ATV18750.1]
  CT122_20480 [ATV18926.1]
GH5
  CT122_28360 [ATV20255.1]
GH8
  CT122_25460 [ATV19789.1]
GH13
  CT122_14085 [ATV17866.1]
  CT122_15275 (TreS) [ATV18056.1]
  CT122_16650 (TreS) [ATV18283.1]
  CT122_16655 [ATV18284.1]
GH15
  CT122_18260 [ATV18554.1]
  CT122_14130 [ATV17874.1]
GH17+GT2
  CT122_23000 [ATV19352.1]
GH18+CBM12
  CT122_01655 [ATV15757.1]
GH19
  CT122_28275 [ATV20238.1]
GH23
  CT122_17170 [ATV18366.1]
  CT122_23350 [ATV19416.1]
  CT122_12340 [ATV17566.1]
  CT122_23885 [ATV19506.1]
  CT122_19560 [ATV18768.1]
GH23+CBM50+CBM50+CBM50
  CT122_20590 [ATV18943.1]
GH28
  CT122_21950 [ATV19168.1]
GH32
  CT122_26280 [ATV21061.1]
GH33
  CT122_10405 [ATV17227.1]
GH39
  CT122_00335 [ATV15529.1]
  CT122_19620 [ATV18780.1]
GH68
  CT122_00110 [ATV15497.1]
  CT122_12590 [ATV17612.1]
GH73
  CT122_10690 [ATV17278.1]
GH77
  CT122_14090 (MalQ) [ATV17867.1]
GH102
  CT122_25480 [ATV21053.1]
GH103
  CT122_04900 [ATV16320.1]
  CT122_04865 (MltB) [ATV16313.1]
GH128
  CT122_13870 [ATV17830.1]
GH186
  CT122_00345 (MdoD) [ATV15531.1]
  CT122_11605 [ATV17442.1]
  CT122_03000 [ATV20791.1]
GHnc
  CT122_22275 [ATV19224.1]
  CT122_31605 [ATV21167.1]
  CT122_32035 [ATV21245.1]
  CT122_21265 [ATV19053.1]
  CT122_04870 [ATV16314.1]
GT2
  CT122_10710 [ATV17282.1]
  CT122_05560 [ATV16440.1]
  CT122_19135 [ATV18694.1]
  CT122_05565 [ATV16441.1]
  CT122_15690 [ATV18131.1]
  CT122_06070 [ATV16516.1]
  CT122_03325 [ATV16053.1]
  CT122_24130 [ATV19550.1]
  CT122_12775 [ATV17648.1]
  CT122_03005 [ATV15995.1]
  CT122_19115 [ATV18690.1]
  CT122_25470 [ATV19790.1]
  CT122_24615 [ATV19639.1]
GT2+GT2
  CT122_10705 [ATV17281.1]
  CT122_10510 [ATV17244.1]
GT4
  CT122_19140 [ATV18695.1]
  CT122_19625 [ATV18781.1]
  CT122_05595 [ATV16447.1]
  CT122_03965 [ATV16160.1]
  CT122_03930 [ATV16154.1]
  CT122_06025 [ATV16507.1]
  CT122_24955 [ATV19697.1]
  CT122_19615 [ATV18779.1]
  CT122_19630 [ATV18782.1]
  CT122_19150 [ATV18697.1]
  CT122_19145 [ATV18696.1]
GT4+GT4
  CT122_05550 [ATV16438.1]
  CT122_06055 [ATV16513.1]
GT5
  CT122_14100 [ATV17869.1]
GT9
  CT122_03925 (WaaC) [ATV16153.1]
  CT122_03920 (WaaF) [ATV16152.1]
GT19
  CT122_22880 [ATV19328.1]
GT28
  CT122_06710 (MurG) [ATV16631.1]
GT30
  CT122_04035 [ATV16173.1]
GT35
  CT122_02985 [ATV15992.1]
GT51
  CT122_03145 [ATV16021.1]
  CT122_25730 (MrcB) [ATV19832.1]
  CT122_01820 [ATV15788.1]
  CT122_04725 [ATV16293.1]
GT73
  CT122_16620 [ATV18277.1]
GT83
  CT122_15675 [ATV18128.1]
GT104
  CT122_09605 [ATV20864.1]
GT119
  CT122_06705 (FtsW) [ATV16630.1]
  CT122_04860 [ATV16312.1]
GT138
  CT122_26675 [ATV19976.1]
GTnc
  CT122_16910 [ATV20961.1]
  CT122_14055 [ATV17860.1]
PL1
  CT122_07275 [ATV16739.1]
  CT122_08340 [ATV16914.1]
PL3
  CT122_23910 [ATV19510.1]
PL5
  CT122_24645 [ATV19645.1]
PL7
  CT122_03850 [ATV16139.1]
  CT122_19985 [ATV18844.1]
CE4
  CT122_20330 [ATV18898.1]
CE11
  CT122_06740 [ATV16637.1]
AA10
  CT122_15115 [ATV18030.1]
CBM48+GH13
  CT122_14095 (TreZ) [ATV17868.1]
  CT122_14075 (GlgX) [ATV17864.1]
  CT122_16645 [ATV18282.1]
CBM50
  CT122_31130 [ATV20716.1]
  CT122_04185 [ATV16200.1]
  CT122_22795 [ATV19312.1]